Organism: Brassica oleracea
Source: MapMan bin assignment (PLAZA 5.0)

Genes assigned to this bin (2):
- BolC2t06607H
- BolC9t59128H

MapMan bin: Protein homeostasis > ubiquitin-proteasome system > ubiquitin-fold protein deconjugation > RUB deconjugation > COP9 signalosome complex > component CSN3
Identifier: 19.2.3.3.1.3
Parent bin: Protein homeostasis > ubiquitin-proteasome system > ubiquitin-fold protein deconjugation > RUB deconjugation > COP9 signalosome complex
